# Exopolysaccharide biosynthesis - Neoasaia chiangmaiensis
KEGG pathway nch00543
Organism: Neoasaia chiangmaiensis (Prokaryotes > Bacteria > Alphaproteobacteria > Neoasaia)
Genes are placed on KEGG's reference pathway by orthology. The organism may not use every step.
Class: Metabolism > Glycan biosynthesis and metabolism

Genes
  A0U93_11880: serine acetyltransferase [K00640; EC 2.3.1.30]
